Pathway: Various types of N-glycan biosynthesis - Corticium candelabrum
KEGG pathway cclm00513
Organism: Corticium candelabrum (Eukaryotes > Animals > other Metazoa > Poriferans)
Derived from the reference map by orthology, which does not show that the pathway is active here.
Only part of this genome's gene assignments is listed here.
Class: Metabolism > Glycan biosynthesis and metabolism

[Reactions]
- (Glc)3 (GlcNAc)2 (Man)9 (PP-Dol)1 + Protein asparagine => Dolichyl diphosphate + (Glc)3 (GlcNAc)2 (Man)9 (Asn)1. Protein asparagine + G00008 <=> Dolichyl diphosphate + G00009 (R05976, EC 2.4.99.18). Catalysed by dolichyl-diphosphooligosaccharide---protein glycosyltransferase: 134195646; dolichyl-diphosphooligosaccharide---protein glycosyltransferase subunit 1 (ribophorin I): 134195638; dolichyl-diphosphooligosaccharide---protein glycosyltransferase subunit 2 (ribophorin II): 134195832; dolichyl-diphosphooligosaccharide---protein glycosyltransferase subunit DAD1/OST2: 134178873; dolichyl-diphosphooligosaccharide---protein glycosyltransferase subunit DDOST/WBP1: 134182127; dolichyl-diphosphooligosaccharide---protein glycosyltransferase subunit MAGT1/TUSC3: 134189554; oligosaccharyltransferase complex subunit OSTC: 134178645; transmembrane protein 258: 134183873; dolichyl-diphosphooligosaccharide--protein glycosyltransferase subunit KCP2: 134183694.
- (GlcNAc)2 (Man)8 (Asn)1 => (GlcNAc)2 (Man)5 (Asn)1. G10694 + 3 H2O <=> G00012 + 3 D-Mannose (R12479, EC 3.2.1.113). Catalysed by mannosyl-oligosaccharide alpha-1,2-mannosidase: 134187060.
- (GlcNAc)2 (Man)5 (Asn)1 => (GlcNAc)3 (Man)5 (Asn)1. UDP-N-acetyl-D-glucosamine + G00012 <=> UDP + G00013 (R05983, EC 2.4.1.101). Catalysed by alpha-1,3-mannosyl-glycoprotein beta-1,2-N-acetylglucosaminyltransferase: 134187961.
- (GlcNAc)3 (Man)5 (Asn)1 => (GlcNAc)3 (Man)3 (Asn)1. G00013 + 2 H2O <=> G00014 + 2 alpha-D-Mannose (R05984, EC 3.2.1.114). Catalysed by alpha-mannosidase II: 134187566.
- (GlcNAc)3 (Man)3 (Asn)1 => (GlcNAc)4 (Man)3 (Asn)1. UDP-N-acetyl-D-glucosamine + G00014 <=> UDP + G00015 (R05985, EC 2.4.1.143). Catalysed by alpha-1,6-mannosyl-glycoprotein beta-1,2-N-acetylglucosaminyltransferase: 134191306.
- (GlcNAc)4 (Man)3 (Asn)1 => Core fucose. GDP-L-fucose + G00015 <=> GDP + Core fucose (R05988, EC 2.4.1.68). Catalysed by glycoprotein 6-alpha-L-fucosyltransferase: 134190690.
- Core fucose => (Gal)2 (GlcNAc)4 (LFuc)1 (Man)3 (Asn)1. 2 UDP-D-galactose + Core fucose <=> 2 UDP + G00017 (R05989, EC 2.4.1.38). Catalysed by beta-1,4-galactosyltransferase 1: 134186329; beta-1,4-galactosyltransferase 3: 134180060.
- (GlcNAc)3 (Man)3 (Asn)1 => (GlcNAc)3 (LFuc)1 (Man)3 (Asn)1. GDP-L-fucose + G00014 <=> GDP + G10770 (R09319, EC 2.4.1.68). Catalysed by glycoprotein 6-alpha-L-fucosyltransferase: 134190690.
- UDP-N-acetyl-D-glucosamine + N-Acetyl-D-glucosaminyldiphosphodolichol <=> UDP + N,N'-Chitobiosyldiphosphodolichol (R05970, EC 2.4.1.141). Catalysed by beta-1,4-N-acetylglucosaminyltransferase: 134188127; beta-1,4-N-acetylglucosaminyltransferase: 134185562.
- GDP-D-mannose + N,N'-Chitobiosyldiphosphodolichol <=> GDP + G00003 (R05972, EC 2.4.1.142). Catalysed by beta-1,4-mannosyltransferase: 134187739.
- GDP-D-mannose + G00003 <=> GDP + G00004 (R05973, EC 2.4.1.132). Catalysed by alpha-1,3/alpha-1,6-mannosyltransferase: 134185489.
- UDP-N-acetyl-D-glucosamine + G00015 <=> UDP + G00020 (R05987, EC 2.4.1.145). Catalysed by alpha-1,3-mannosylglycoprotein beta-1,4-N-acetylglucosaminyltransferase A/B: 134190057.
- G00005 + GDP-D-mannose <=> G10526 + GDP (R06127, EC 2.4.1.131). Catalysed by alpha-1,2-mannosyltransferase: 134189654.
- G10526 + GDP-D-mannose <=> G00006 + GDP (R06128, EC 2.4.1.131). Catalysed by alpha-1,2-mannosyltransferase: 134189654.
- GDP-D-mannose + G00004 <=> GDP + G00005 (R06238, EC 2.4.1.257). Catalysed by alpha-1,3/alpha-1,6-mannosyltransferase: 134185489.
- Dolichyl phosphate D-mannose + G00006 <=> Dolichyl phosphate + G10595 (R06258, EC 2.4.1.258). Catalysed by alpha-1,3-mannosyltransferase: 134182222.
- Dolichyl phosphate D-mannose + G10597 <=> Dolichyl phosphate + G00007 (R06261, EC 2.4.1.261). Catalysed by alpha-1,2-mannosyltransferase: 134196332.

[Interactions and regulation (reference wiring, genes placed by orthology)]
- 134187060 [MAN1A_C] is linked to 134187961 [MGAT1] (relation type not given).
- 134187961 [MGAT1] is linked to 134187566 [MAN2] (relation type not given).
- 134187566 [MAN2] is linked to 134191306 [MGAT2] (relation type not given).

[Other genes on the map]
- 134186048: carbohydrate sulfotransferase 8-like [K09672; EC 2.8.2.-]
- 134186052: carbohydrate sulfotransferase 8-like [K09672; EC 2.8.2.-]
- 134188539: carbohydrate sulfotransferase 8-like [K09672; EC 2.8.2.-]
- 134188860: alpha-1,3-mannosylglycoprotein beta-1,4-N-acetylglucosaminyltransferase C [K13748; EC 2.4.1.201, 2.4.1.145]

[Modules complete in this genome]
- N-glycosylation by oligosaccharyltransferase (M00072)
